Organism: Chenopodium quinoa
Source: MapMan bin assignment (MapMan store resource 546)

Genes assigned to this bin (13):
aur62004512-ra, aur62041914-ra, aur62009802-ra, aur62010104-ra, aur62043073-ra, aur62039250-ra, aur62004633-ra, aur62033911-ra, aur62000426-ra, aur62002597-ra, aur62022704-ra, aur62013098-ra, aur62006772-ra

MapMan bin: Carbohydrate metabolism > sucrose metabolism > degradation > invertase activities > alkaline sucrose-specific invertase (CIN)
Identifier: 3.1.4.1.3
Parent bin: Carbohydrate metabolism > sucrose metabolism > degradation > invertase activities
